L-threonine biosynthesis in Clohesyomyces aquaticus

Class: Amino-acid biosynthesis. Proteins placed by automatic annotation (unreviewed entries).

Sub-pathway: L-threonine from L-aspartate
Step 2 of 5: aspartate-semialdehyde dehydrogenase (EC 1.2.1.11). Genes: BCR34DRAFT_484057 (A0A1Y1ZMP7)
  L-aspartate 4-semialdehyde + phosphate + NADP(+) = 4-phospho-L-aspartate + NADPH + H(+) [RHEA:24284]
Step 3 of 5: homoserine dehydrogenase (EC 1.1.1.3). Genes: BCR34DRAFT_534454 (A0A1Y1ZVN7)
  L-homoserine + NADP(+) = L-aspartate 4-semialdehyde + NADPH + H(+) [RHEA:15761]
Step 4 of 5: homoserine kinase (EC 2.7.1.39). Genes: BCR34DRAFT_603690 (A0A1Y1ZCS7)
  L-homoserine + ATP = O-phospho-L-homoserine + ADP + H(+) [RHEA:13985]

Not placed at a step:
Other members. Genes: BCR34DRAFT_598357 (A0A1Y1ZZI9)
